Organism: Ascoidea rubescens DSM 1968. Proteins placed by automatic annotation (unreviewed entries).

Sub-pathway: (R)-mevalonate from acetyl-CoA
Step 3 of 3: hydroxymethylglutaryl-CoA reductase (NADPH) (EC 1.1.1.34). Genes: ASCRUDRAFT_76682 (A0A1D2VET0)
  (R)-mevalonate + 2 NADP(+) + CoA = (3S)-3-hydroxy-3-methylglutaryl-CoA + 2 NADPH + 2 H(+) [RHEA:15989]

Pathway: (R)-mevalonate biosynthesis (metabolic intermediate biosynthesis) in Ascoidea rubescens DSM 1968.
